# Selenocompound metabolism - Phalacrocorax aristotelis (European shag)
KEGG pathway parx00450
Organism: Phalacrocorax aristotelis (European shag) (Eukaryotes > Animals > Birds > other Neoaves)
Genes are placed on KEGG's reference pathway by orthology. The organism may not use every step.
Only part of this genome's gene assignments is listed here.
Class: Metabolism > Metabolism of other amino acids

[Reactions]
* L-Selenocysteine => L-Alanine + Hydrogen selenide. L-Selenocysteine + Reduced acceptor <=> Hydrogen selenide + L-Alanine + Acceptor (R03599, EC 4.4.1.16). Catalysed by selenocysteine lyase: SCLY (142059997).
* Hydrogen selenide => Selenophosphoric acid. ATP + Hydrogen selenide + H2O <=> AMP + Selenophosphoric acid + Orthophosphate (R03595, EC 2.7.9.3). Catalysed by selenide, water dikinase: SEPHS1 (142051884).
* O-Phosphoseryl-tRNA(Sec) + Selenophosphoric acid => L-Selenocysteinyl-tRNA(Sec). O-Phosphoseryl-tRNA(Sec) + Selenophosphoric acid + H2O <=> L-Selenocysteinyl-tRNA(Sec) + 2 Orthophosphate (R08224, EC 2.9.1.2). Catalysed by O-phospho-L-seryl-tRNASec:L-selenocysteinyl-tRNA synthase: SEPSECS (142056609).
* Se-Methyl-L-selenocysteine => Methaneselenol. Se-Methyl-L-selenocysteine + H2O <=> Pyruvate + Ammonia + Methaneselenol (R09366, EC 4.4.1.13). Catalysed by kynurenine---oxoglutarate transaminase / cysteine-S-conjugate beta-lyase / glutamine---phenylpyruvate transaminase: KYAT3 (142059337).
* Se-Methyl-L-selenocysteine => Methylselenopyruvate. Se-Methyl-L-selenocysteine + 4-Methylthio-2-oxobutanoic acid <=> Methylselenopyruvate + L-Methionine (R09373, EC 2.6.1.-). Catalysed by kynurenine---oxoglutarate transaminase / cysteine-S-conjugate beta-lyase / glutamine---phenylpyruvate transaminase: KYAT3.
* L-Selenocystathionine => Selenohomocysteine. L-Selenocystathionine + H2O <=> Selenohomocysteine + Ammonia + Pyruvate (R04941, EC 4.4.1.13). Catalysed by kynurenine---oxoglutarate transaminase / cysteine-S-conjugate beta-lyase / glutamine---phenylpyruvate transaminase: KYAT3.
* Selenite => Hydrogen selenide. Hydrogen selenide + 3 NADP+ + 3 H2O <=> Selenite + 3 NADPH + 5 H+ (R03596, EC 1.8.1.9). Catalysed by thioredoxin reductase (NADPH): TXNRD1 (142048389), TXNRD3 (142058574), TXNRD2 (142064764).
* L-Seryl-tRNA(Sec) => O-Phosphoseryl-tRNA(Sec). L-Seryl-tRNA(Sec) + ATP <=> O-Phosphoseryl-tRNA(Sec) + ADP (R08223, EC 2.7.1.164). Catalysed by O-phosphoseryl-tRNA(Sec) kinase: PSTK (142063583).
* Methylselenic acid => Methaneselenol. 2 NADPH + 2 H+ + Methylselenic acid <=> 2 NADP+ + 2 H2O + Methaneselenol (R09372, EC 1.8.1.9). Catalysed by thioredoxin reductase (NADPH): TXNRD1, TXNRD3, TXNRD2.
